Transport, extracellular in Clostridium estertheticum subsp estertheticum DSM 8809
Subsystem of EMBL GEMs Clostridium estertheticum subsp estertheticum DSM 8809, a genome-scale metabolic model of Clostridium estertheticum subsp estertheticum DSM 8809. It holds 37 reactions and 27 genes.
The model file names no subsystems; reactions are grouped by the subsystem or pathway that their identifiers have in BiGG, VMH, KEGG or MetaCyc, so a group may be only a fragment of its pathway.

reaction | equation | compartment | EC | gene rule | PMID
ACACt2: Acetoacetate transport via proton symport | Acetoacetate [extracellular space] + H+ [extracellular space] <-> Acetoacetate [cytosol] + H+ [cytosol] | several | - | WP_071614865.1 | -
ACALDt: Acetaldehyde reversible transport | Acetaldehyde [extracellular space] <-> Acetaldehyde [cytosol] | several | - | none (spontaneous) | -
ARAB_Dt: D arabinose reversible transport | D Arabinose [extracellular space] <-> D Arabinose [cytosol] | several | - | - | -
ARGt2r: L arganine reversible transport via proton symport | L-Arginine [extracellular space] + H+ [extracellular space] -> L-Arginine [cytosol] + H+ [cytosol] | several | - | LL032_RS21115 [WP_071612563_1] or LL032_RS14095 [WP_071613865_1] or LL032_RS13470 [WP_071615032_1] | -
BUTt2r: Butyrate transport via proton symport, reversible | Butyrate (n-C4:0) [extracellular space] + H+ [extracellular space] <-> Butyrate (n-C4:0) [cytosol] + H+ [cytosol] | several | - | WP_071614865.1 | -
CADVt: Lysine/Cadaverine antiporter | 1,5-Diaminopentane [cytosol] + H+ [extracellular space] + L-Lysine [extracellular space] -> H+ [cytosol] + L-Lysine [cytosol] + 1,5-Diaminopentane [extracellular space] | several | - | - | -
CITt2r: Citrate reversible transport via symport | Citrate [extracellular space] + H+ [extracellular space] -> Citrate [cytosol] + H+ [cytosol] | several | - | WP_084647562.1 | -
CO2t: CO2 transporter via diffusion | CO2 [extracellular space] <-> CO2 [cytosol] | several | - | none (spontaneous) | -
DCYTt2: Deoxycytidine transport in via proton symport | Deoxycytidine [extracellular space] + H+ [extracellular space] -> Deoxycytidine [cytosol] + H+ [cytosol] | several | - | LL032_RS21065 [WP_071612573_1] | -
D_LACt2: D lactate transport via proton symport | H+ [extracellular space] + D-Lactate [extracellular space] <-> H+ [cytosol] + D-Lactate [cytosol] | several | - | LL032_RS02160 [WP_071611911_1] | -
DRIBabc: Deoxyribose transport via ABC system | ATP [cytosol] + H2O [cytosol] + Deoxyribose [extracellular space] -> ADP [cytosol] + H+ [cytosol] + Phosphate [cytosol] + Deoxyribose [cytosol] | several | - | LL032_RS21545 [WP_071612487_1] and rbsB [WP_071614204_1] and LL032_RS12100 [WP_071614205_1] and rbsD [WP_071614207_1] | -
ETHAt: Ethanolamine transport via diffusion  extracellular | Ethanolamine [extracellular space] <-> Ethanolamine [cytosol] | several | - | - | -
GLYALDt: Glyceraldehyde facilitated diffusion | D-Glyceraldehyde [extracellular space] <-> D-Glyceraldehyde [cytosol] | several | - | LL032_RS19995 [WP_071612759_1] | -
GLYCt: Glycerol transport via channel | Glycerol [cytosol] <-> Glycerol [extracellular space] | several | - | LL032_RS19995 [WP_071612759_1] | -
GLYt2r: Glycine reversible transport via proton symport | Glycine [extracellular space] + H+ [extracellular space] <-> Glycine [cytosol] + H+ [cytosol] | several | - | LL032_RS17930 [WP_071613125_1] | -
GUAt2r: Guanine reversible transport via proton symport | Guanine [extracellular space] + H+ [extracellular space] -> Guanine [cytosol] + H+ [cytosol] | several | - | LL032_RS17090 [WP_071613275_1] | -
H2Ot: H2O transport via diffusion | H2O [extracellular space] <-> H2O [cytosol] | several | - | none (spontaneous) | -
H2St | Hydrogen sulfide [extracellular space] <-> Hydrogen sulfide [cytosol] | several | - | none (spontaneous) | -
HXANt2r: Hypoxanthine reversible transport via proton symport | H+ [extracellular space] + Hypoxanthine [extracellular space] -> H+ [cytosol] + Hypoxanthine [cytosol] | several | - | LL032_RS17090 [WP_071613275_1] | -
Kt2r: Potassium reversible transport  via proton symport | H+ [extracellular space] + Potassium [extracellular space] -> H+ [cytosol] + Potassium [cytosol] | several | - | LL032_RS13175 [WP_071614019_1] or (LL032_RS13175 [WP_071614019_1] and LL032_RS13170 [WP_071614020_1]) | -
LYSt2r: L lysine reversible transport via proton symport | H+ [extracellular space] + L-Lysine [extracellular space] -> H+ [cytosol] + L-Lysine [cytosol] | several | - | LL032_RS05110 [WP_071611400_1] or LL032_RS13715 [WP_071613919_1] | -
MELIBt2: Melibiose transport in via symport | H+ [extracellular space] + Melibiose [extracellular space] -> H+ [cytosol] + Melibiose [cytosol] | several | - | WP_071614942.1 | -
NH4t: Ammonia reversible transport | Ammonium [extracellular space] <-> Ammonium [cytosol] | several | - | LL032_RS20365 [WP_071612689_1] (can also be spontaneous) | -
NOt: NO transport (diffusion) | Nitric oxide [extracellular space] <-> Nitric oxide [cytosol] | several | - | - | -
O2t: O2 transport  diffusion | O2 [extracellular space] <-> O2 [cytosol] | several | - | none (spontaneous) | -
PIt2r: Phosphate reversible transport via symport | H+ [extracellular space] + Phosphate [extracellular space] <-> H+ [cytosol] + Phosphate [cytosol] | several | - | LL032_RS19080 [WP_071612921_1] | -
PROt2r: L proline reversible transport via proton symport | H+ [extracellular space] + L-Proline [extracellular space] <-> H+ [cytosol] + L-Proline [cytosol] | several | - | LL032_RS21780 [WP_071612449_1] | -
PROt4: Na+/Proline-L symporter | Sodium [extracellular space] + L-Proline [extracellular space] -> Sodium [cytosol] + L-Proline [cytosol] | several | - | putP [WP_071612535_1] | -
PTRCORNt7: Putrescine/ornithine antiporter | Ornithine [cytosol] + Putrescine [extracellular space] <-> Putrescine [cytosol] + Ornithine [extracellular space] | several | - | WP_084647606.1 | -
SERt4: L-serine via sodium symport | Sodium [extracellular space] + L-Serine [extracellular space] -> Sodium [cytosol] + L-Serine [cytosol] | several | - | sstT [WP_071611453_1] | -
SPMDt3: Spermidine transport out via proton antiport | Spermidine [cytosol] + H+ [extracellular space] -> H+ [cytosol] + Spermidine [extracellular space] | several | - | - | -
SUCCt2r: Succinate transport via proton symport | H+ [extracellular space] + Succinate [extracellular space] <-> H+ [cytosol] + Succinate [cytosol] | several | - | LL032_RS00995 [WP_071612122_1] or LL032_RS18230 [WP_071613078_1] | -
THRt4: L-threonine  via sodium symport | Sodium [extracellular space] + L-Threonine [extracellular space] -> Sodium [cytosol] + L-Threonine [cytosol] | several | - | sstT [WP_071611453_1] | -
UREAt: Urea transport via facilitate diffusion | Urea [extracellular space] <-> Urea [cytosol] | several | - | LL032_RS19995 [WP_071612759_1] | -
URIt2: Uridine transport in via proton symport | H+ [extracellular space] + Uridine [extracellular space] -> H+ [cytosol] + Uridine [cytosol] | several | - | LL032_RS21065 [WP_071612573_1] | -
AKGMAL: Alpha ketoglutaratemalate transporter | 2-Oxoglutarate [cytosol] + L-Malate [extracellular space] <-> L-Malate [cytosol] + 2-Oxoglutarate [extracellular space] | several | - | LL032_RS18230 [WP_071613078_1] | -
AKGt2r: 2 oxoglutarate reversible transport via symport | 2-Oxoglutarate [extracellular space] + H+ [extracellular space] <-> 2-Oxoglutarate [cytosol] + H+ [cytosol] | several | - | LL032_RS18230 [WP_071613078_1] | -